Target: Ing2
Organism: Mus musculus (translated from human by orthology)
Evidence: text mining, prediction, high-throughput screens or automatic expansion of pathway diagrams; not curated as such by hand
Identifier: Q9ESK4
Protein name: Inhibitor of growth protein 2

Text-mined or predicted regulation:
Atm (Serine-protein kinase ATM) acts on Ing2 [REACH, Sparser; PMID 18070599]
Hif1a (Hypoxia-inducible factor 1-alpha) regulates transcription of Ing2 [HTRIdb, PAZAR, DoRothEA confidence D; PMID 19828020]
Tp53 (Cellular tumor antigen p53) induces transcription of Ing2 [ExTRI; PMID 19962781]
Transcription factors without a cited paper, each regulates transcription of Ing2: Arid2 [ReMap, DoRothEA confidence D]; Cebpa, Ctcf, Ets1, Fos, Foxa1, Gata2, Hnf4a, Stat1, Tfap2c, Znf263 [PAZAR, DoRothEA confidence D]; Egr1 [ENCODE-proximal, JASPAR, PAZAR, ReMap, DoRothEA confidence B]
Phosphorylation at Ser149 by Atm [REACH, Sparser; PMID 18070599]